Minicystis-rosea (paromita98/RECONSTRUCTION-OF-GENOME-SCALE-METABOLIC-MODEL): aliphatic glucosinolate biosynthesis, side chain elongation cycle
Organism: Minicystis rosea
3 reactions and 1 gene.

reaction | equation | compartment | EC | gene rule | PMID
(2R,3S)-3-methylmalate:NAD+ oxidoreductase | NAD + D-erythro-3-Methylmalate → CO2 + NADH + 2-Oxobutyrate | cytosol | 1.1.1.85 | NZ_CP016211_1_10545738_10544680 | -
3-Isopropylmalate:NAD+ oxidoreductase | NAD + 3-Isopropylmalate ⇌ H+ + NADH + 2-isopropyl-3-oxosuccinate | cytosol | 1.1.1.85 | NZ_CP016211_1_10545738_10544680 | -
3-isopropylmalate dehydrogenase | NAD + 3-Isopropylmalate → CO2 + NADH + 4MOP | cytosol | 1.1.1.85 | NZ_CP016211_1_10545738_10544680 | -